EMBL GEMs Thioalkalivibrio halophilus HL17: Vitamins and Cofactor Biosynthesis
Organism: Thioalkalivibrio halophilus HL17
5 reactions and 3 genes.
The model file names no subsystems; reactions are grouped by the subsystem or pathway that their identifiers have in BiGG, VMH, KEGG or MetaCyc, so a group may be only a fragment of its pathway.

1. Hydroxymethylpyrimidine kinase (CTP)
   4-Amino-5-hydroxymethyl-2-methylpyrimidine + CTP => 4-Amino-2-methyl-5-phosphomethylpyrimidine + CDP + H+  (cytosol)
   Genes: WP_077244687.1

2. Hydroxymethylpyrimidine kinase (UTP)
   4-Amino-5-hydroxymethyl-2-methylpyrimidine + UTP => 4-Amino-2-methyl-5-phosphomethylpyrimidine + H+ + UDP  (cytosol)
   Genes: WP_077244687.1

3. Hydroxymethylpyrimidine kinase (GTP)
   4-Amino-5-hydroxymethyl-2-methylpyrimidine + GTP => 4-Amino-2-methyl-5-phosphomethylpyrimidine + GDP + H+  (cytosol)
   Genes: WP_077244687.1

4. 2C-methyl-D-erythritol 2,4 cyclodiphosphate dehydratase
   2-C-methyl-D-erythritol 2,4-cyclodiphosphate + H+ + Ferredoxin (reduced form 4:2) => 1-hydroxy-2-methyl-2-(E)-butenyl 4-diphosphate + H2O + Ferredoxin (oxidized form 4:2)  (cytosol)
   Genes: WP_077243686.1

5. Phosphopantothenate-cysteine ligase, EC 6.3.2.5
   D-4'-Phosphopantothenate + CTP + L-Cysteine => N-((R)-4-Phosphopantothenoyl)-L-cysteine + CDP + H+ + Phosphate  (cytosol)
   Genes: WP_077244896.1